Canavanine biosynthesis

Organism: Phyllostachys edulis
Source: Plant Reactome R-PED-1119444; GO: amino acid biosynthetic process (GO:0008652)

Inferred computationally, by protein orthology, from the curated rice pathway; names of forms and residue numbers follow that pathway's proteins.

Parent pathway: Amino acid biosynthesis

Steps in order:

(1) L-canaline+carbamoyl-phosphate->O-ureidohomoserine+phosphate
Reaction: L-canaline + CAP → O-ureidohomoserine + Pi
Takes place in: cytosol
Enzyme or catalyst: Ornithine carbamoyltransferase, ornithine carbamoyltransferase activity (EC 2.1.3.3)
Where:
  CAP = carbamoyl phosphate(2-)
  Ornithine carbamoyltransferase = any of PH01000161G0040, PH01000197G0530
Leads to: step 2

(2) O-ureidohomoserine+L-aspartate+ATP->canavaninosuccinate+AMP+diphosphate
Reaction: O-ureidohomoserine + L-Asp + ATP → canavaninosuccinate + AMP + PPi
Takes place in: cytosol
Enzyme or catalyst: PH01006110G0040, argininosuccinate synthase activity (EC 6.3.4.5)
Where:
  L-Asp = L-aspartate(1-)
Leads to: step 3

(3) canavaninosuccinate->canavanine+fumarate
Reaction: canavaninosuccinate → canavanine + FUMA
Takes place in: cytosol
Enzyme or catalyst: Homologues of argininosuccinate lyase (LOC_OS03G19280.1), argininosuccinate lyase activity (EC 4.3.2.1)
Where:
  canavanine = L-canavanine
  FUMA = fumarate(2-)
  Homologues of argininosuccinate lyase (LOC_OS03G19280.1) = any of PH01000181G0350, PH01000412G0290

Genes (5): PH01000161G0040, PH01000181G0350, PH01000197G0530, PH01000412G0290, PH01006110G0040